Glycolysis / Gluconeogenesis - Eublepharis macularius (Leopard gecko)
KEGG pathway emc00010
Organism: Eublepharis macularius (Leopard gecko) (Eukaryotes > Animals > Reptiles > Squamata)
Genes are placed on KEGG's reference pathway by orthology. The organism may not use every step.
Class: Metabolism > Carbohydrate metabolism

Glycolysis is the process of converting glucose into pyruvate and generating small amounts of ATP (energy) and NADH (reducing power). It is a central pathway that produces important precursor metabolites: six-carbon compounds of glucose-6P and fructose-6P and three-carbon compounds of glycerone-P, glyceraldehyde-3P, glycerate-3P, phosphoenolpyruvate, and pyruvate. Acetyl-CoA, another important precursor metabolite, is produced by oxidative decarboxylation of pyruvate. When the enzyme genes of this pathway are examined in completely sequenced genomes, the reaction steps of three-carbon compounds from glycerone-P to pyruvate form a conserved core module, which is found in almost all organisms and which sometimes contains operon structures in bacterial genomes. Gluconeogenesis is a synthesis pathway of glucose from noncarbohydrate precursors. It is essentially a reversal of glycolysis with minor variations of alternative paths.

[Glycolysis (Embden-Meyerhof pathway), glucose => pyruvate (module M00001, complete in this genome)]
(1) alpha-D-Glucose => alpha-D-Glucose 6-phosphate. ATP + alpha-D-Glucose <=> ADP + alpha-D-Glucose 6-phosphate (R01786, EC 2.7.1.1, 2.7.1.2). Catalysed by hexokinase: HK3 (129327614), HK1 (129332164), 129332165, 129342029; glucokinase: GCK (129342642). Alternatively: alpha-D-Glucose + ADP <=> alpha-D-Glucose 6-phosphate + AMP (R09085, EC 2.7.1.147). Catalysed by ADP-dependent glucokinase: ADPGK (129345228).
(2) alpha-D-Glucose 6-phosphate <=> D-Fructose 6-phosphate (R13199, EC 5.3.1.9). Catalysed by glucose-6-phosphate isomerase: GPI (129343927).
(3) D-Fructose 6-phosphate => D-Fructose 1,6-bisphosphate. ATP + D-Fructose 6-phosphate <=> ADP + D-Fructose 1,6-bisphosphate (R00756, EC 2.7.1.11). Catalysed by 6-phosphofructokinase 1: PFKL (129331958), PFKP (129337899), 129346129.
(4) D-Fructose 1,6-bisphosphate <=> Glycerone phosphate + D-Glyceraldehyde 3-phosphate (R01068, EC 4.1.2.13). Catalysed by fructose-bisphosphate aldolase, class I: 129326135, ALDOB (129334546), ALDOA (129338576), ALDOC (129344695).
(5) Glycerone phosphate <=> D-Glyceraldehyde 3-phosphate. D-Glyceraldehyde 3-phosphate <=> Glycerone phosphate (R01015, EC 5.3.1.1). Catalysed by triosephosphate isomerase (TIM): TPI1 (129345708).
(6) D-Glyceraldehyde 3-phosphate <=> 3-Phospho-D-glyceroyl phosphate. D-Glyceraldehyde 3-phosphate + Orthophosphate + NAD+ <=> 3-Phospho-D-glyceroyl phosphate + NADH + H+ (R01061, EC 1.2.1.12). Catalysed by glyceraldehyde 3-phosphate dehydrogenase (phosphorylating): GAPDH (129345357); glyceraldehyde-3-phosphate dehydrogenase (phosphorylating), spermatogenic: GAPDHS (129343166).
(7) 3-Phospho-D-glyceroyl phosphate <=> 3-Phospho-D-glycerate. ATP + 3-Phospho-D-glycerate <=> ADP + 3-Phospho-D-glyceroyl phosphate (R01512, EC 2.7.2.3). Catalysed by phosphoglycerate kinase: PGK1 (129341432).
(8) 3-Phospho-D-glycerate <=> 2-Phospho-D-glycerate. 2-Phospho-D-glycerate <=> 3-Phospho-D-glycerate (R01518, EC 5.4.2.11). Catalysed by 2,3-bisphosphoglycerate-dependent phosphoglycerate mutase: PGAM1 (129332583), PGAM2 (129342439); bisphosphoglycerate/phosphoglycerate mutase: BPGM (129335707).
(9) 2-Phospho-D-glycerate <=> Phosphoenolpyruvate. 2-Phospho-D-glycerate <=> Phosphoenolpyruvate + H2O (R00658, EC 4.2.1.11). Catalysed by enolase 1/2/3: ENO3 (129340386), ENO1 (129344507), ENO2 (129345614); enolase 4: ENO4 (129332689).
(10) Phosphoenolpyruvate => Pyruvate. ATP + Pyruvate <=> ADP + Phosphoenolpyruvate (R00200, EC 2.7.1.40). Catalysed by pyruvate kinase: PKM (129345191); pyruvate kinase isozymes R/L: PKLR (129339682).

[Gluconeogenesis, oxaloacetate => fructose-6P (module M00003, complete in this genome)]
(1) Oxaloacetate => Phosphoenolpyruvate. GTP + Oxaloacetate <=> GDP + Phosphoenolpyruvate + CO2 (R00431, EC 4.1.1.32). Catalysed by phosphoenolpyruvate carboxykinase (GTP): PCK1 (129331412), PCK2 (129338457). Alternatively: ITP + Oxaloacetate <=> IDP + Phosphoenolpyruvate + CO2 (R00726, EC 4.1.1.32). Catalysed by phosphoenolpyruvate carboxykinase (GTP): PCK1, PCK2.
(2) Phosphoenolpyruvate <=> 2-Phospho-D-glycerate. Reaction R00658 (ENO3, ENO1, ENO2, ENO4), as in step 9 of module M00001.
(3) 2-Phospho-D-glycerate <=> 3-Phospho-D-glycerate. Reaction R01518 (PGAM1, PGAM2, BPGM), as in step 8 of module M00001.
(4) 3-Phospho-D-glycerate <=> 3-Phospho-D-glyceroyl phosphate. Reaction R01512 (PGK1), as in step 7 of module M00001.
(5) 3-Phospho-D-glyceroyl phosphate <=> D-Glyceraldehyde 3-phosphate. Reaction R01061 (GAPDH, GAPDHS), as in step 6 of module M00001.
(6) D-Glyceraldehyde 3-phosphate <=> Glycerone phosphate. Reaction R01015 (TPI1), as in step 5 of module M00001.
(7) Glycerone phosphate + D-Glyceraldehyde 3-phosphate <=> D-Fructose 1,6-bisphosphate. Reaction R01068 (129326135, ALDOB, ALDOA, ALDOC), as in step 4 of module M00001.
(8) D-Fructose 1,6-bisphosphate => D-Fructose 6-phosphate. D-Fructose 1,6-bisphosphate + H2O <=> D-Fructose 6-phosphate + Orthophosphate (R00762, EC 3.1.3.11). Catalysed by fructose-1,6-bisphosphatase I: 129334284, 129335202.

[Pyruvate oxidation, pyruvate => acetyl-CoA (module M00307, complete in this genome)]
(1) Pyruvate + Thiamin diphosphate => 2-(alpha-Hydroxyethyl)thiamine diphosphate. Pyruvate + Thiamin diphosphate <=> 2-(alpha-Hydroxyethyl)thiamine diphosphate + CO2 (R00014, EC 1.2.4.1). Catalysed by pyruvate dehydrogenase E1 component subunit alpha: PDHA1 (129326699); pyruvate dehydrogenase E1 component subunit beta: PDHB (129328997).
(2) 2-(alpha-Hydroxyethyl)thiamine diphosphate + Enzyme N6-(lipoyl)lysine <=> [Dihydrolipoyllysine-residue acetyltransferase] S-acetyldihydrolipoyllysine + Thiamin diphosphate (R03270, EC 1.2.4.1). Catalysed by pyruvate dehydrogenase E1 component subunit alpha: PDHA1; pyruvate dehydrogenase E1 component subunit beta: PDHB.
(3) [Dihydrolipoyllysine-residue acetyltransferase] S-acetyldihydrolipoyllysine <=> Acetyl-CoA + Enzyme N6-(dihydrolipoyl)lysine. Acetyl-CoA + Enzyme N6-(dihydrolipoyl)lysine <=> CoA + [Dihydrolipoyllysine-residue acetyltransferase] S-acetyldihydrolipoyllysine (R02569, EC 2.3.1.12). Catalysed by pyruvate dehydrogenase E2 component (dihydrolipoyllysine-residue acetyltransferase): DLAT (129342174).
Alternative to steps 1-3: Pyruvate => Acetyl-CoA. Pyruvate + CoA + NAD+ <=> Acetyl-CoA + CO2 + NADH + H+ (R00209, EC 1.2.1.104). Catalysed by pyruvate dehydrogenase E1 component subunit alpha: PDHA1; pyruvate dehydrogenase E1 component subunit beta: PDHB; dihydrolipoyl dehydrogenase: DLD (129336106); pyruvate dehydrogenase E2 component (dihydrolipoyllysine-residue acetyltransferase): DLAT.
(4) Enzyme N6-(dihydrolipoyl)lysine <=> Enzyme N6-(lipoyl)lysine. Enzyme N6-(dihydrolipoyl)lysine + NAD+ <=> Enzyme N6-(lipoyl)lysine + NADH + H+ (R07618, EC 1.8.1.4). Catalysed by dihydrolipoyl dehydrogenase: DLD.

[Further reactions]
alpha-D-Glucose <=> beta-D-Glucose (R01602, EC 5.1.3.3). Catalysed by aldose 1-epimerase: GALM (129333529).
beta-D-Glucose => beta-D-Glucose 6-phosphate. ATP + beta-D-Glucose <=> ADP + beta-D-Glucose 6-phosphate (R01600, EC 2.7.1.1, 2.7.1.2). Catalysed by hexokinase: HK3, HK1, 129332165, 129342029; glucokinase: GCK.
beta-D-Glucose <=> beta-D-Glucose 6-phosphate. beta-D-Glucose + ADP <=> beta-D-Glucose 6-phosphate + AMP (R09086, EC 2.7.1.147). Catalysed by ADP-dependent glucokinase: ADPGK.
alpha-D-Glucose 6-phosphate => alpha-D-Glucose. alpha-D-Glucose 6-phosphate + H2O <=> alpha-D-Glucose + Orthophosphate (R01788, EC 3.1.3.9). Catalysed by glucose-6-phosphatase: G6PC2 (129324784), 129338511, G6PC3 (129338885), 129340646.
alpha-D-Glucose 6-phosphate <=> beta-D-Glucose 6-phosphate (R02739, EC 5.3.1.9). Catalysed by glucose-6-phosphate isomerase: GPI.
alpha-D-Glucose 6-phosphate <=> beta-D-Fructose 6-phosphate (R02740, EC 5.3.1.9). Catalysed by glucose-6-phosphate isomerase: GPI.
3-Phospho-D-glyceroyl phosphate <=> 2,3-Bisphospho-D-glycerate (R01662, EC 5.4.2.4). Catalysed by bisphosphoglycerate/phosphoglycerate mutase: BPGM.
2,3-Bisphospho-D-glycerate <=> 3-Phospho-D-glycerate. 2,3-Bisphospho-D-glycerate + Protein histidine <=> 3-Phospho-D-glycerate + Protein N(tau)-phospho-L-histidine (R01516, EC 5.4.2.11). Catalysed by bisphosphoglycerate/phosphoglycerate mutase: BPGM.
2,3-Bisphospho-D-glycerate => 2-Phospho-D-glycerate. 2,3-Bisphospho-D-glycerate + H2O <=> 2-Phospho-D-glycerate + Orthophosphate (R09532, EC 3.1.3.80). Catalysed by multiple inositol-polyphosphate phosphatase / 2,3-bisphosphoglycerate 3-phosphatase: MINPP1 (129331912).
Acetate => Acetyl-CoA. ATP + Acetate + CoA <=> AMP + Diphosphate + Acetyl-CoA (R00235, EC 6.2.1.1). Catalysed by acetyl-CoA synthetase: 129323761, ACSS2 (129329645), ACSS1 (129342097).
Acetaldehyde <=> Acetate. Acetaldehyde + NAD+ + H2O <=> Acetate + NADH + H+ (R00710, EC 1.2.1.3). Catalysed by aldehyde dehydrogenase (NAD+): ALDH16A1 (129338381), ALDH2 (129341103), ALDH3A2 (129344777); aldehyde dehydrogenase family 9 member A1: 129324783, 129324901, 129330169; aldehyde dehydrogenase family 7 member A1: ALDH7A1 (129334560).
Acetaldehyde <=> Acetate. Acetaldehyde + NADP+ + H2O <=> Acetate + NADPH + H+ (R00711, EC 1.2.1.5). Catalysed by aldehyde dehydrogenase (NAD(P)+): 129323545, 129323546, 129324255, 129324380.
(S)-Lactate <=> Pyruvate. (S)-Lactate + NAD+ <=> Pyruvate + NADH + H+ (R00703, EC 1.1.1.27). Catalysed by L-lactate dehydrogenase: 129324146, LDHB (129336066).
Ethanol <=> Acetaldehyde. Ethanol + NADP+ <=> Acetaldehyde + NADPH + H+ (R00746, EC 1.1.1.2). Catalysed by alcohol dehydrogenase (NADP+): AKR1A1 (129329999).
Ethanol <=> Acetaldehyde. Ethanol + NAD+ <=> Acetaldehyde + NADH + H+ (R00754, EC 1.1.1.1). Catalysed by S-(hydroxymethyl)glutathione dehydrogenase / alcohol dehydrogenase: 129336713; alcohol dehydrogenase 1/7: 129336535, 129336560, 129336565, 129336591, 129336611, 129336716.
D-Glucose 1-phosphate <=> alpha-D-Glucose 6-phosphate (R00959, EC 5.4.2.2). Catalysed by phosphoglucomutase: PGM1 (129331361); phosphoglucomutase / phosphopentomutase: PGM2 (129342581).

[Compounds on the reference map, across all species]
Pyruvate; Acetyl-CoA; D-Glucose; Acetate; Oxaloacetate; Thiamin diphosphate; Phosphoenolpyruvate; Acetaldehyde; D-Fructose 6-phosphate; D-Glucose 1-phosphate; Glycerone phosphate; D-Glyceraldehyde 3-phosphate; (S)-Lactate; 3-Phospho-D-glycerate; beta-D-Glucose; 3-Phospho-D-glyceroyl phosphate; alpha-D-Glucose; D-Fructose 1,6-bisphosphate; Ethanol; 2-Phospho-D-glycerate; alpha-D-Glucose 6-phosphate; 2,3-Bisphospho-D-glycerate; beta-D-Glucose 6-phosphate; Salicin; 2-(alpha-Hydroxyethyl)thiamine diphosphate; Arbutin; Arbutin 6-phosphate; Salicin 6-phosphate; Enzyme N6-(lipoyl)lysine; Enzyme N6-(dihydrolipoyl)lysine; [Dihydrolipoyllysine-residue acetyltransferase] S-acetyldihydrolipoyllysine

[Modules complete in this genome]
Glycolysis, core module involving three-carbon compounds (M00002)
Gluconeogenesis, oxaloacetate => fructose-6P (M00003)
Glycolysis (Embden-Meyerhof pathway), glucose => pyruvate (M00001)
Pyruvate oxidation, pyruvate => acetyl-CoA (M00307)

[Related pathways]
Citrate cycle (TCA cycle); Pentose phosphate pathway; Starch and sucrose metabolism; Pyruvate metabolism; Propanoate metabolism
